Plasma lipoprotein remodeling

Organism: Caenorhabditis elegans
Source: Reactome R-CEL-8963899; GO: plasma lipoprotein particle remodeling (GO:0034369)

Inferred computationally, by protein orthology, from the curated human pathway; names of forms and residue numbers follow that pathway's proteins.

Parent pathway: Lipoprotein metabolism
Sub-pathways:
- HDL remodeling
- LDL remodeling

Evidence (PubMed): 14748713, 10488948, 14748717

Genes (sub-pathways included) (3): dsc-4, pdi-2, plag-15